Pathway: Fanconi anemia pathway - Epinephelus lanceolatus (giant grouper)
KEGG pathway ely03460
Organism: Epinephelus lanceolatus (giant grouper) (Eukaryotes > Animals > Fishes > other Teleostei)
Genes are placed on KEGG's reference pathway by orthology. The organism may not use every step.
Class: Genetic Information Processing > Replication and repair

The Fanconi anemia pathway is required for the efficient repair of damaged DNA, especially interstrand cross-links (ICLs). DNA ICL is directly recognized by FANCM and associated proteins, that recruit the FA core complex. The FA core complex monoubiquitinates FANCD2 and FANCI. The monoubiquitinated FANCD2/FANCI becomes an active form and interacts with a series of DNA repair proteins and facilitates downstream repair pathways. Fanconi anemia is caused by mutations in one of at least 13 FA genes and is characterized by congenital growth abnormalities, bone marrow failure and cancer predisposition.

Interactions and regulation (reference wiring, genes placed by orthology)
* Key: -> activation, -| inhibition, => induced expression, =| repressed expression, --- binding, -+- dissociation, ..> indirect effect, -/- lost interaction, ... state change.
* The complex of atrip + atr phosphorylates fancm, fanca, fancg and fanci
* fancm --- 117261980 [FAAP24]/117262632 [FAAP24]; cenps/cenpx
* 117261980 [FAAP24]/117262632 [FAAP24] --- telo2
* telo2 -> atr
* atr phosphorylates 117259116 [BRCA1]
* the complex of usp1 + 117271792 [WDR48] -| fancl
* The complex of fancm + fancg + fancl + faap100 + fanca + fancb + ube2t + cenps/cenpx + fancc + 117261980 [FAAP24]/117262632 [FAAP24] + hes1/hes4/117272331 [HES1] + fance + fancf ubiquitinates fanci and fancd2
* fancd2 -> brca2; fan1
* brca2 -> rad51
* fan1 -> the complex of mlh1 + pms2
* the complex of blm + rmi1 + rmi2 + top3b/top3a --- fancm; rpa1 group (rpa1, rpa2, rpa3, 117246829 [RFA1], 117264034 [RFA2])
* brip1 --- the complex of palb2 + brca2
* brip1 -> the complex of mlh1 + pms2
* the complex of palb2 + brca2 -> rad51c

Genes
* telo2 (117246801): telomere length regulation protein TEL2 homolog [K11137]
* 117246829: replication protein A 70 kDa DNA-binding subunit-like [K07466]
* pms2 (117246887): mismatch repair endonuclease PMS2 [K10858]
* ercc4 (117246907): DNA repair endonuclease XPF [K10848; EC 3.1.-.-]
* faap100 (117246959): Fanconi anemia core complex-associated protein 100 [K10993]
* eme1 (117246966): crossover junction endonuclease EME1 isoform X1 [K10882; EC 3.1.22.-]
* mlh1 (117247828): DNA mismatch repair protein Mlh1 [K08734]
* polh (117248250): DNA polymerase eta [K03509; EC 2.7.7.7]
* fancl (117248534): E3 ubiquitin-protein ligase FANCL isoform X1 [K10606; EC 2.3.2.27]
* atr (117248608): serine/threonine-protein kinase ATR [K06640; EC 2.7.11.1]
* rev1 (117249174): DNA repair protein REV1 isoform X1 [K03515; EC 2.7.7.-]
* ercc1 (117251040): DNA excision repair protein ERCC-1 [K10849]
* fancb (117251222): Fanconi anemia group B protein isoform X1 [K10889]
* polk (117252248): DNA polymerase kappa isoform X1 [K03511; EC 2.7.7.7]
* fancg (117252413): Fanconi anemia group G protein isoform X1 [K10894]
* poli (117252525): DNA polymerase iota [K03510; EC 2.7.7.7]
* fancc (117252786): Fanconi anemia group C protein isoform X1 [K10890]
* top3b (117252837): DNA topoisomerase 3-beta-1 [K03165; EC 5.6.2.1]
* hes1 (117253593): hairy-related 6 [K06054]
* usp1 (117253822): ubiquitin carboxyl-terminal hydrolase 1 isoform X1 [K11832; EC 3.4.19.12]
* palb2 (117254800): partner and localizer of BRCA2 [K10897]
* slx4 (117255322): structure-specific endonuclease subunit SLX4 [K10484]
* fancd2 (117256348): Fanconi anemia group D2 protein [K10891]
* atrip (117256738): ATR-interacting protein isoform X1 [K10905]
* cenps (117256824): centromere protein S [K11511]
* hes4 (117257863): hairy-related 9 isoform X1 [K06054]
* fance (117257924): Fanconi anemia group E protein [K10892]
* rad51c (117257978): DNA repair protein RAD51 homolog 3 [K10870]
* ube2t (117258804): ubiquitin-conjugating enzyme E2 T isoform X1 [K13960; EC 2.3.2.23]
* 117259116: LOW QUALITY PROTEIN: breast cancer type 1 susceptibility protein homolog [K10605; EC 2.3.2.27]
* brip1 (117259301): Fanconi anemia group J protein isoform X1 [K15362; EC 5.6.2.3]
* brca2 (117259595): breast cancer type 2 susceptibility protein isoform X1 [K08775]
* rpa1 (117260311): replication protein A 70 kDa DNA-binding subunit [K07466]
* blm (117261581): Bloom syndrome protein homolog isoform X1 [K10901; EC 5.6.2.4]
* fan1 (117261609): fanconi-associated nuclease 1 [K15363; EC 3.1.21.-, 3.1.4.1]
* fancf (117261805): Fanconi anemia group F protein [K10893]
* 117261980: fanconi anemia-associated protein [K10898]
* fanci (117262345): Fanconi anemia group I protein [K10895]
* fanca (117262496): fanconi anemia group A protein [K10888]
* 117262632: fanconi anemia-associated protein [K10898]
* rpa3 (117263667): replication protein A 14 kDa subunit [K10740]
* 117264034: replication factor A2 [K10739]
* rpa2 (117265811): replication protein A 32 kDa subunit [K10739]
* fancm (117267351): Fanconi anemia group M protein [K10896]
* cenpx (117267985): centromere protein X [K15360]
* top3a (117268639): DNA topoisomerase 3-alpha [K03165; EC 5.6.2.1]
* rmi2 (117268864): recQ-mediated genome instability protein 2 [K15365]
* rad51 (117270839): DNA repair protein RAD51 homolog 1 [K04482]
* rev3l (117271191): DNA polymerase zeta catalytic subunit isoform X1 [K02350; EC 2.7.7.7]
* 117271792: WD repeat-containing protein 48 [K15361]
* 117272331: transcription factor HES-1-B-like [K06054]
* mus81 (117272789): crossover junction endonuclease MUS81 [K08991; EC 3.1.22.-]
* rmi1 (117272847): recQ-mediated genome instability protein 1 [K10990]
* slx1b (117272864): structure-specific endonuclease subunit SLX1 [K15078; EC 3.6.1.-]

Related pathways
* Mismatch repair; Homologous recombination
